A KEGG organism pathway
Organism: Ureaplasma diversum (Prokaryotes > Bacteria > Mycoplasmatota > Ureaplasma)
Derived from the reference map by orthology, which does not show that the pathway is active here.
Only part of this genome's gene assignments is listed here.

## Genes
- JM47_00515: DNA ligase [K01972; EC 6.5.1.2]

The pathway described above: Base excision repair - Ureaplasma diversum
KEGG pathway ude03410
Class: Genetic Information Processing > Replication and repair

Base excision repair (BER) is the predominant DNA damage repair pathway for the processing of small base lesions, derived from oxidation and alkylation damages. BER is normally defined as DNA repair initiated by lesion-specific DNA glycosylases and completed by either of the two sub-pathways: short-patch BER where only one nucleotide is replaced and long-patch BER where 2-13 nucleotides are replaced. Each sub-pathway of BER relies on the formation of protein complexes that assemble at the site of the DNA lesion and facilitate repair in a coordinated fashion. This process of complex formation appears to provide an increase in specificity and efficiency to the BER pathway, thereby facilitating the maintenance of genome integrity by preventing the accumulation of highly toxic repair intermediates.
